# Glycolysis / Gluconeogenesis - Citrobacter portucalensis
KEGG pathway cpot00010
Organism: Citrobacter portucalensis (Prokaryotes > Bacteria > Enterobacteria > Citrobacter)
Genes are placed on KEGG's reference pathway by orthology. The organism may not use every step.
Class: Metabolism > Carbohydrate metabolism

Glycolysis (Embden-Meyerhof pathway), glucose => pyruvate (module M00001, complete in this genome):
1) alpha-D-Glucose => alpha-D-Glucose 6-phosphate. ATP + alpha-D-Glucose <=> ADP + alpha-D-Glucose 6-phosphate (R01786, EC 2.7.1.2). Catalysed by glucokinase: FOB25_18505.
2) alpha-D-Glucose 6-phosphate <=> D-Fructose 6-phosphate (R13199, EC 5.3.1.9). Catalysed by glucose-6-phosphate isomerase: FOB25_09725.
3) D-Fructose 6-phosphate => D-Fructose 1,6-bisphosphate. ATP + D-Fructose 6-phosphate <=> ADP + D-Fructose 1,6-bisphosphate (R00756, EC 2.7.1.11). Catalysed by 6-phosphofructokinase 1: pfkA (FOB25_10405); 6-phosphofructokinase 2: pfkB (FOB25_01285).
4) D-Fructose 1,6-bisphosphate <=> Glycerone phosphate + D-Glyceraldehyde 3-phosphate (R01068, EC 4.1.2.13). Catalysed by fructose-bisphosphate aldolase, class II: FOB25_09430, FOB25_11810, FOB25_11815, fbaA (FOB25_15600); fructose-bisphosphate aldolase, class I: fbaB (FOB25_19685).
5) Glycerone phosphate <=> D-Glyceraldehyde 3-phosphate. D-Glyceraldehyde 3-phosphate <=> Glycerone phosphate (R01015, EC 5.3.1.1). Catalysed by triosephosphate isomerase (TIM): tpiA (FOB25_10380).
6) D-Glyceraldehyde 3-phosphate <=> 3-Phospho-D-glyceroyl phosphate. D-Glyceraldehyde 3-phosphate + Orthophosphate + NAD+ <=> 3-Phospho-D-glyceroyl phosphate + NADH + H+ (R01061, EC 1.2.1.12). Catalysed by glyceraldehyde 3-phosphate dehydrogenase (phosphorylating): gapA (FOB25_01575), gap (FOB25_22895).
7) 3-Phospho-D-glyceroyl phosphate <=> 3-Phospho-D-glycerate. ATP + 3-Phospho-D-glycerate <=> ADP + 3-Phospho-D-glyceroyl phosphate (R01512, EC 2.7.2.3). Catalysed by phosphoglycerate kinase: FOB25_15595.
8) 3-Phospho-D-glycerate <=> 2-Phospho-D-glycerate. 2-Phospho-D-glycerate <=> 3-Phospho-D-glycerate (R01518, EC 5.4.2.11, 5.4.2.12). Catalysed by 2,3-bisphosphoglycerate-dependent phosphoglycerate mutase: gpmA (FOB25_03890); 2,3-bisphosphoglycerate-independent phosphoglycerate mutase: gpmM (FOB25_12010); 2,3-bisphosphoglycerate-dependent phosphoglycerate mutase: gpmB (FOB25_07670).
9) 2-Phospho-D-glycerate <=> Phosphoenolpyruvate. 2-Phospho-D-glycerate <=> Phosphoenolpyruvate + H2O (R00658, EC 4.2.1.11). Catalysed by enolase 1/2/3: FOB25_16295.
10) Phosphoenolpyruvate => Pyruvate. ATP + Pyruvate <=> ADP + Phosphoenolpyruvate (R00200, EC 2.7.1.40). Catalysed by pyruvate kinase: pykF (FOB25_00980), pyk (FOB25_21520).

Gluconeogenesis, oxaloacetate => fructose-6P (module M00003, complete in this genome):
1) Oxaloacetate => Phosphoenolpyruvate. ATP + Oxaloacetate <=> ADP + Phosphoenolpyruvate + CO2 (R00341, EC 4.1.1.49). Catalysed by phosphoenolpyruvate carboxykinase (ATP): pckA (FOB25_13025).
2) Phosphoenolpyruvate <=> 2-Phospho-D-glycerate. Reaction R00658 (FOB25_16295), as in step 9 of module M00001.
3) 2-Phospho-D-glycerate <=> 3-Phospho-D-glycerate. Reaction R01518 (gpmA, gpmM, gpmB), as in step 8 of module M00001.
4) 3-Phospho-D-glycerate <=> 3-Phospho-D-glyceroyl phosphate. Reaction R01512 (FOB25_15595), as in step 7 of module M00001.
5) 3-Phospho-D-glyceroyl phosphate <=> D-Glyceraldehyde 3-phosphate. Reaction R01061 (gapA, gap), as in step 6 of module M00001.
6) D-Glyceraldehyde 3-phosphate <=> Glycerone phosphate. Reaction R01015 (tpiA), as in step 5 of module M00001.
7) Glycerone phosphate + D-Glyceraldehyde 3-phosphate <=> D-Fructose 1,6-bisphosphate. Reaction R01068 (FOB25_09430, FOB25_11810, FOB25_11815, fbaA, fbaB), as in step 4 of module M00001.
8) D-Fructose 1,6-bisphosphate => D-Fructose 6-phosphate. D-Fructose 1,6-bisphosphate + H2O <=> D-Fructose 6-phosphate + Orthophosphate (R00762, EC 3.1.3.11). Catalysed by fructose-1,6-bisphosphatase II: glpX (FOB25_10360); fructose-1,6-bisphosphatase I: FOB25_08655.

Pyruvate oxidation, pyruvate => acetyl-CoA (module M00307, complete in this genome):
1) Pyruvate + Thiamin diphosphate => 2-(alpha-Hydroxyethyl)thiamine diphosphate. Pyruvate + Thiamin diphosphate <=> 2-(alpha-Hydroxyethyl)thiamine diphosphate + CO2 (R00014, EC 1.2.4.1). Catalysed by pyruvate dehydrogenase E1 component: aceE (FOB25_07060).
2) 2-(alpha-Hydroxyethyl)thiamine diphosphate + Enzyme N6-(lipoyl)lysine <=> [Dihydrolipoyllysine-residue acetyltransferase] S-acetyldihydrolipoyllysine + Thiamin diphosphate (R03270, EC 1.2.4.1). Catalysed by pyruvate dehydrogenase E1 component: aceE.
3) [Dihydrolipoyllysine-residue acetyltransferase] S-acetyldihydrolipoyllysine <=> Acetyl-CoA + Enzyme N6-(dihydrolipoyl)lysine. Acetyl-CoA + Enzyme N6-(dihydrolipoyl)lysine <=> CoA + [Dihydrolipoyllysine-residue acetyltransferase] S-acetyldihydrolipoyllysine (R02569, EC 2.3.1.12). Catalysed by pyruvate dehydrogenase E2 component (dihydrolipoyllysine-residue acetyltransferase): aceF (FOB25_07055).
- Alternative to steps 1-3: Pyruvate => Acetyl-CoA. Pyruvate + CoA + NAD+ <=> Acetyl-CoA + CO2 + NADH + H+ (R00209, EC 1.2.1.104). Catalysed by pyruvate dehydrogenase E1 component: aceE; dihydrolipoyl dehydrogenase: lpdA (FOB25_07050); pyruvate dehydrogenase E2 component (dihydrolipoyllysine-residue acetyltransferase): aceF. Alternatively: 2 Reduced ferredoxin + Acetyl-CoA + CO2 + 2 H+ <=> 2 Oxidized ferredoxin + Pyruvate + CoA (R01196, EC 1.2.7.1). Catalysed by pyruvate-ferredoxin/flavodoxin oxidoreductase: nifJ (FOB25_22795). Alternatively: Pyruvate + CoA + Oxidized flavodoxin <=> Acetyl-CoA + CO2 + Reduced flavodoxin (R10866, EC 1.2.8.1). Catalysed by pyruvate-ferredoxin/flavodoxin oxidoreductase: nifJ.
4) Enzyme N6-(dihydrolipoyl)lysine <=> Enzyme N6-(lipoyl)lysine. Enzyme N6-(dihydrolipoyl)lysine + NAD+ <=> Enzyme N6-(lipoyl)lysine + NADH + H+ (R07618, EC 1.8.1.4). Catalysed by dihydrolipoyl dehydrogenase: lpdA.

Further reactions:
- alpha-D-Glucose <=> beta-D-Glucose (R01602, EC 5.1.3.3). Catalysed by aldose 1-epimerase: galM (FOB25_03885), FOB25_10610.
- beta-D-Glucose => beta-D-Glucose 6-phosphate. ATP + beta-D-Glucose <=> ADP + beta-D-Glucose 6-phosphate (R01600, EC 2.7.1.2). Catalysed by glucokinase: FOB25_18505.
- alpha-D-Glucose 6-phosphate <=> beta-D-Glucose 6-phosphate (R02739, EC 5.1.3.15, 5.3.1.9). Catalysed by glucose-6-phosphate 1-epimerase: FOB25_01580; glucose-6-phosphate isomerase: FOB25_09725.
- alpha-D-Glucose 6-phosphate <=> beta-D-Fructose 6-phosphate (R02740, EC 5.3.1.9). Catalysed by glucose-6-phosphate isomerase: FOB25_09725.
- Pyruvate <=> Phosphoenolpyruvate. ATP + Pyruvate + H2O <=> AMP + Phosphoenolpyruvate + Orthophosphate (R00199, EC 2.7.9.2). Catalysed by pyruvate, water dikinase: ppsA (FOB25_01160).
- Acetate => Acetyl-CoA. ATP + Acetate + CoA <=> AMP + Diphosphate + Acetyl-CoA (R00235, EC 6.2.1.1). Catalysed by acetyl-CoA synthetase: acs (FOB25_09490).
- Acetaldehyde <=> Acetate. Acetaldehyde + NADP+ + H2O <=> Acetate + NADPH + H+ (R00711, EC 1.2.1.-). Catalysed by aldehyde dehydrogenase: FOB25_12120.
- Ethanol <=> Acetaldehyde. Ethanol + NADP+ <=> Acetaldehyde + NADPH + H+ (R00746, EC 1.1.1.2). Catalysed by alcohol/geraniol dehydrogenase (NADP+): FOB25_08450; alcohol dehydrogenase (NADP+): FOB25_22705.
- Ethanol <=> Acetaldehyde. Ethanol + NAD+ <=> Acetaldehyde + NADH + H+ (R00754, EC 1.1.1.1). Catalysed by S-(hydroxymethyl)glutathione dehydrogenase / alcohol dehydrogenase: FOB25_22940; alcohol dehydrogenase: eutG (FOB25_18225); acetaldehyde dehydrogenase / alcohol dehydrogenase: adhE (FOB25_22285); alcohol dehydrogenase: fucO (FOB25_10495), yiaY (FOB25_12115).
- D-Glucose 1-phosphate => alpha-D-Glucose. D-Glucose 1-phosphate + H2O <=> alpha-D-Glucose + Orthophosphate (R00947, EC 3.1.3.10). Catalysed by glucose-1-phosphatase: FOB25_02790; glucose-1-phosphatase: yihX (FOB25_10605).
- D-Glucose 1-phosphate <=> alpha-D-Glucose 6-phosphate (R00959, EC 5.4.2.2). Catalysed by phosphoglucomutase: FOB25_04250.
- D-Glucose => alpha-D-Glucose 6-phosphate. Protein N(pi)-phospho-L-histidine + D-Glucose <=> Protein histidine + alpha-D-Glucose 6-phosphate (R02738, EC 2.7.1.199). Catalysed by sugar PTS system EIIA component: FOB25_18350; glucose PTS system EIICB or EIICBA component: ptsG (FOB25_02380); maltose/glucose PTS system EIICB component: FOB25_00395, FOB25_16305.
- Salicin => Salicin 6-phosphate. Protein N(pi)-phospho-L-histidine + Salicin <=> Protein histidine + Salicin 6-phosphate (R04394, EC 2.7.1.-). Catalysed by beta-glucoside (arbutin/salicin/cellobiose) PTS system EIICB component: ascF (FOB25_16700); sugar PTS system EIIA component: FOB25_18350.
- Salicin 6-phosphate => beta-D-Glucose 6-phosphate. Salicin 6-phosphate + H2O <=> Salicyl alcohol + beta-D-Glucose 6-phosphate (R05134, EC 3.2.1.86). Catalysed by 6-phospho-beta-glucosidase: FOB25_01335; 6-phospho-beta-glucosidase: FOB25_11620, FOB25_15745, FOB25_16695, FOB25_18010.
- Arbutin => Arbutin 6-phosphate. Protein N(pi)-phospho-L-histidine + Arbutin <=> Protein histidine + Arbutin 6-phosphate (R05132, EC 2.7.1.-). Catalysed by beta-glucoside (arbutin/salicin/cellobiose) PTS system EIICB component: ascF; sugar PTS system EIIA component: FOB25_18350.
- Arbutin 6-phosphate => beta-D-Glucose 6-phosphate. Arbutin 6-phosphate + H2O <=> Hydroquinone + beta-D-Glucose 6-phosphate (R05133, EC 3.2.1.86). Catalysed by 6-phospho-beta-glucosidase: FOB25_01335; 6-phospho-beta-glucosidase: FOB25_11620, FOB25_15745, FOB25_16695, FOB25_18010.
- Ethanol => Acetaldehyde. Ethanol + Ubiquinone <=> Acetaldehyde + Ubiquinol (R09479, EC 1.1.5.5). Catalysed by alcohol dehydrogenase (quinone), cytochrome c subunit: FOB25_00840.

Modules complete in this genome:
- Glycolysis, core module involving three-carbon compounds (M00002)
- Gluconeogenesis, oxaloacetate => fructose-6P (M00003)
- Glycolysis (Embden-Meyerhof pathway), glucose => pyruvate (M00001)
- Pyruvate oxidation, pyruvate => acetyl-CoA (M00307)
